Protein lipoylation via endogenous pathway in Hymenobacter amundsenii

Class: Protein modification. Proteins placed by automatic annotation (unreviewed entries).

Sub-pathway: protein N(6)-(lipoyl)lysine from octanoyl-[acyl-carrier-protein]
Step 1 of 2: lipoyl(octanoyl) transferase (EC 2.3.1.181). Genes: lipB (CDA63_17385, A0A246FH00)
  octanoyl-[ACP] + L-lysyl-[protein] = N(6)-octanoyl-L-lysyl-[protein] + holo-[ACP] + H(+) [RHEA:17665]
Step 2 of 2: lipoyl synthase (EC 2.8.1.8). Genes: lipA (CDA63_18535, A0A246FGF8)
  [[Fe-S] cluster scaffold protein carrying a second [4Fe-4S](2+) cluster] + N(6)-octanoyl-L-lysyl-[protein] + 2 oxidized [2Fe-2S]-[ferredoxin] + 2 S-adenosyl-L-methionine + 4 H(+) = [[Fe-S] cluster scaffold protein] + N(6)-[(R)-dihydrolipoyl]-L-lysyl-[protein] + 4 Fe(3+) + 2 hydrogen sulfide + 2 5'-deoxyadenosine + 2 L-methionine + 2 reduced [2Fe-2S]-[ferredoxin] [RHEA:16585]
